# Folate transport and metabolism - Flavobacterium cupriresistens
KEGG pathway fcg04981
Organism: Flavobacterium cupriresistens (Prokaryotes > Bacteria > Bacteroidota > Flavobacterium)
Derived from the reference map by orthology, which does not show that the pathway is active here.
Class: Organismal Systems > Digestive system

Genes:
LNP23_03480: 5-formyltetrahydrofolate cyclo-ligase [K01934; EC 6.3.3.2]
LNP23_07185: dihydrofolate reductase [K00287; EC 1.5.1.3]
LNP23_14520: serine hydroxymethyltransferase [K00600; EC 2.1.2.1]
LNP23_07200: thymidylate synthase [K00560; EC 2.1.1.45]
metH (LNP23_07410): (GenBank) methionine synthase [K00548; EC 2.1.1.13]
